One subsystem of AGORA2 Brachyspira aalborgi PC4226IV, a genome-scale metabolic model of Brachyspira aalborgi PC4226IV, version 2.01: 135 reactions and 14 genes (part 1 of 2).

1. 14-methyl-hexa-decanoyl-ACP[acyl-carrier-protein] transferase, EC 2.3.1.180
   14-methyl-hexa-decanoyl-ACP + CoA ⇌ acyl carrier protein + fa12coa,Anteiso-C17:0 CoA Anteisoheptadecanoyl-CoA  (cytosol)
   Genes: Brachyspira_aalborgi_PC4226IV__.RAST.CDS.494
   MetaNetX MNXR53361

2. 2-methylbutanoyl-CoA[acyl-carrier-protein] transferase, EC 2.3.1.180
   2-methylbutanoyl-CoA(4-) + acyl carrier protein ⇌ 2-methylbutanoyl-ACP,2-methylbutyryl-ACP + CoA  (cytosol)
   Genes: Brachyspira_aalborgi_PC4226IV__.RAST.CDS.494
   MetaNetX MNXR53357

3. 12-methyl-tetra-decanoyl-ACP[acyl-carrier-protein] transferase, EC 2.3.1.180
   12-methyl-tetra-decanoyl-ACP + CoA ⇌ acyl carrier protein + fa4coa,Anteiso-C15:0 CoA Anteisopentadecanoyl-CoA  (cytosol)
   Genes: Brachyspira_aalborgi_PC4226IV__.RAST.CDS.494
   MetaNetX MNXR53360

4. 2-methylpropionyl-CoA[acyl-carrier-protein] transferase, EC 2.3.1.180
   acyl carrier protein + isobutyryl-CoA(4-) ⇌ 2-methylpropionyl-ACP,isobutyryl-ACP + CoA  (cytosol)
   Genes: Brachyspira_aalborgi_PC4226IV__.RAST.CDS.494
   MetaNetX MNXR53359

5. 14-methyl-pentadecanoyl-ACP[acyl-carrier-protein] transferase, EC 2.3.1.180
   14-methyl-pentadecanoyl-ACP + CoA ⇌ acyl carrier protein + fa6coa,Iso-C16:0 CoA Isohexadecanoyl-CoA  (cytosol)
   Genes: Brachyspira_aalborgi_PC4226IV__.RAST.CDS.494
   MetaNetX MNXR53365

6. 15-methyl-hexa-decanoyl-ACP[acyl-carrier-protein] transferase, EC 2.3.1.180
   15-methyl-hexa-decanoyl-ACP + CoA ⇌ acyl carrier protein + fa11coa, Iso-C17:0 CoA Isoheptadecanoyl-CoA  (cytosol)
   Genes: Brachyspira_aalborgi_PC4226IV__.RAST.CDS.494
   MetaNetX MNXR53363

7. 13-methyl-tetra-decanoyl-ACP[acyl-carrier-protein] transferase, EC 2.3.1.180
   13-methyl-tetra-decanoyl-ACP + CoA ⇌ acyl carrier protein + fa3coa,Iso-C15:0 CoA Isopentadecanoyl-CoA  (cytosol)
   Genes: Brachyspira_aalborgi_PC4226IV__.RAST.CDS.494
   MetaNetX MNXR53362

8. 12-methyl-tridecanoyl-ACP[acyl-carrier-protein] transferase, EC 2.3.1.180
   12-methyl-tridecanoyl-ACP + CoA ⇌ acyl carrier protein + fa1coa,Iso-C14:0 CoA Isotetradecanoyl-CoA  (cytosol)
   Genes: Brachyspira_aalborgi_PC4226IV__.RAST.CDS.494
   MetaNetX MNXR53364

9. 3-methylbutanoyl-CoA[acyl-carrier-protein] transferase, EC 2.3.1.180
   acyl carrier protein + Isovaleryl-CoA ⇌ 3-methylbutanoyl-ACP,isovaleryl-ACP + CoA  (cytosol)
   Genes: Brachyspira_aalborgi_PC4226IV__.RAST.CDS.494
   MetaNetX MNXR53358

10. hexadecanoyl-ACP[acyl-carrier-protein] transferase, EC 2.3.1.180
   CoA + Palmitoyl-ACP (n-C16:0ACP) ⇌ acyl carrier protein + Palmitoyl-CoA (n-C16:0CoA)  (cytosol)
   Genes: Brachyspira_aalborgi_PC4226IV__.RAST.CDS.494
   MetaNetX MNXR78083

11. stearyl-ACP[acyl-carrier-protein] transferase, EC 2.3.1.180
   CoA + Octadecanoyl-ACP (n-C18:0ACP) ⇌ acyl carrier protein + Stearoyl-CoA (n-C18:0CoA)  (cytosol)
   Genes: Brachyspira_aalborgi_PC4226IV__.RAST.CDS.494
   MetaNetX MNXR53368

12. tetradecanoyl-ACP[acyl-carrier-protein] transferase, EC 2.3.1.180
   CoA + Myristoyl-ACP (n-C14:0ACP) ⇌ acyl carrier protein + Tetradecanoyl-CoA (n-C14:0CoA)  (cytosol)
   Genes: Brachyspira_aalborgi_PC4226IV__.RAST.CDS.494
   MetaNetX MNXR53366

13. myristoyl-1-acylglycerol-3-phosphate O-acyltransferase, EC 2.3.1.51
   1-tetradecanoyl-sn-glycerol 3-phosphate + Tetradecanoyl-CoA (n-C14:0CoA) → CoA + 1,2-ditetradecanoyl-sn-glycerol 3-phosphate  (cytosol)
   Genes: Brachyspira_aalborgi_PC4226IV__.RAST.CDS.1757
   MetaNetX MNXR94333

14. CDP-diacylglycerol synthetase (n-C14:0), EC 2.7.7.41
   CTP + H+ + 1,2-ditetradecanoyl-sn-glycerol 3-phosphate → CDP-1,2-ditetradecanoylglycerol + Diphosphate  (cytosol)
   Genes: Brachyspira_aalborgi_PC4226IV__.RAST.CDS.1341
   MetaNetX MNXR82152

15. Phosphatidylglycerol synthase (n-C14:0), EC 2.7.8.5
   CDP-1,2-ditetradecanoylglycerol + Glycerol 3-phosphate → CMP + H+ + Phosphatidylglycerophosphate (ditetradecanoyl, n-C14:0)  (cytosol)
   Genes: Brachyspira_aalborgi_PC4226IV__.RAST.CDS.1247
   MetaNetX MNXR69693

16. stearoyl-1-acylglycerol-3-phosphate O-acyltransferase, EC 2.3.1.51
   1-octadecanoyl-sn-glycerol 3-phosphate + Stearoyl-CoA (n-C18:0CoA) → CoA + 1,2-dioctadecanoyl-sn-glycerol 3-phosphate  (cytosol)
   Genes: Brachyspira_aalborgi_PC4226IV__.RAST.CDS.1757
   MetaNetX MNXR94334

17. CDP-diacylglycerol synthetase (n-C18:0), EC 2.7.7.41
   CTP + H+ + 1,2-dioctadecanoyl-sn-glycerol 3-phosphate → CDP-1,2-dioctadecanoylglycerol + Diphosphate  (cytosol)
   Genes: Brachyspira_aalborgi_PC4226IV__.RAST.CDS.1341
   MetaNetX MNXR82154

18. Phosphatidylglycerol synthase (n-C18:0), EC 2.7.8.5
   CDP-1,2-dioctadecanoylglycerol + Glycerol 3-phosphate → CMP + H+ + Phosphatidylglycerophosphate (dioctadecanoyl, n-C18:0)  (cytosol)
   Genes: Brachyspira_aalborgi_PC4226IV__.RAST.CDS.1247
   MetaNetX MNXR69698

19. phosphatidylglycerol phosphate phosphatase (n-C18:0), EC 3.1.3.27
   H2O + Phosphatidylglycerophosphate (dioctadecanoyl, n-C18:0) → Phosphatidylglycerol (dioctadecanoyl, n-C18:0) + phosphate  (cytosol)
   MetaNetX MNXR69686

20. stearoyl-cardiolipin synthase, EC 2.7.8.-
   2 Phosphatidylglycerol (dioctadecanoyl, n-C18:0) ⇌ cardiolipin (tetraoctadecanoyl, n-C18:0) + Glycerol  (cytosol)
   Genes: Brachyspira_aalborgi_PC4226IV__.RAST.CDS.1148 or Brachyspira_aalborgi_PC4226IV__.RAST.CDS.192
   MetaNetX MNXR80555

21. myristoyl-cardiolipin synthase, EC 2.7.8.-
   2 Phosphatidylglycerol (ditetradecanoyl, n-C14:0) ⇌ cardiolipin (tetratetradecanoyl, n-C14:0) + Glycerol  (cytosol)
   Genes: Brachyspira_aalborgi_PC4226IV__.RAST.CDS.192 or Brachyspira_aalborgi_PC4226IV__.RAST.CDS.1148
   MetaNetX MNXR94338

22. palmitoyl-cardiolipin synthase, EC 2.7.8.-
   2 Phosphatidylglycerol (dihexadecanoyl, n-C16:0) ⇌ cardiolipin (tetrahexadecanoyl, n-C16:0) + Glycerol  (cytosol)
   Genes: Brachyspira_aalborgi_PC4226IV__.RAST.CDS.192 or Brachyspira_aalborgi_PC4226IV__.RAST.CDS.1148
   MetaNetX MNXR80553

23. anteisopentadecanoyl-cardiolipin synthase, EC 2.7.8.-
   2 Phosphatidylglycerol (12-methyl-tetradecanoyl, anteiso-C15) ⇌ cardiolipin (12-methyl-tetradecanoyl, anteiso-C15) + Glycerol  (cytosol)
   Genes: Brachyspira_aalborgi_PC4226IV__.RAST.CDS.192 or Brachyspira_aalborgi_PC4226IV__.RAST.CDS.1148
   MetaNetX MNXR80560

24. anteisoheptadecanoyl-cardiolipin synthase, EC 2.7.8.-
   2 Phosphatidylglycerol (14-methyl-hexadecanoyl, anteiso-C17) ⇌ cardiolipin (14-methyl-hexadecanoyl, anteiso-C17) + Glycerol  (cytosol)
   Genes: Brachyspira_aalborgi_PC4226IV__.RAST.CDS.1148 or Brachyspira_aalborgi_PC4226IV__.RAST.CDS.192
   MetaNetX MNXR80557

25. isotetradecanoyl-cardiolipin synthase, EC 2.7.8.-
   2 Phosphatidylglycerol (12-methyltridecanoyl, iso-C14) ⇌ cardiolipin (12-methyl-tridecanoyl, iso-C14) + Glycerol  (cytosol)
   Genes: Brachyspira_aalborgi_PC4226IV__.RAST.CDS.1148 or Brachyspira_aalborgi_PC4226IV__.RAST.CDS.192
   MetaNetX MNXR80558

26. isopentadecanoyl-cardiolipin synthase, EC 2.7.8.-
   2 Phosphatidylglycerol (13-methyltetradecanoyl, iso-C15) ⇌ cardiolipin (13-methyl-tetradecanoyl, iso-C15) + Glycerol  (cytosol)
   Genes: Brachyspira_aalborgi_PC4226IV__.RAST.CDS.192 or Brachyspira_aalborgi_PC4226IV__.RAST.CDS.1148
   MetaNetX MNXR80559

27. isohexadecanoyl-cardiolipin synthase, EC 2.7.8.-
   2 Phosphatidylglycerol (14-methylpentadecanoyl, iso-C16) ⇌ cardiolipin (14-methyl-pentadecanoyl, iso-C16) + Glycerol  (cytosol)
   Genes: Brachyspira_aalborgi_PC4226IV__.RAST.CDS.1148 or Brachyspira_aalborgi_PC4226IV__.RAST.CDS.192
   MetaNetX MNXR80561

28. isoheptadecanoyl-cardiolipin synthase, EC 2.7.8.-
   2 Phosphatidylglycerol (15-methyl-hexadecanoyl, iso-C17) ⇌ cardiolipin (15-methyl-hexadecanoyl, iso-C17) + Glycerol  (cytosol)
   Genes: Brachyspira_aalborgi_PC4226IV__.RAST.CDS.192 or Brachyspira_aalborgi_PC4226IV__.RAST.CDS.1148
   MetaNetX MNXR80556

29. Glycerol dehydrogenase, EC 1.1.1.6
   Glycerol + NAD+ → glycerone + H+ + NADH  (cytosol)
   Genes: Brachyspira_aalborgi_PC4226IV__.RAST.CDS.91
   MetaNetX MNXR69172

30. Glycerol Kinase, EC 2.7.1.30
   ATP + Glycerol → ADP + Glycerol 3-phosphate + H+  (cytosol)
   Genes: Brachyspira_aalborgi_PC4226IV__.RAST.CDS.1829
   Rhea 21647; KEGG R00847; MetaNetX MNXR100348

31. glycerol-3-phosphate acyltransferase (C12:0), EC 2.3.1.15
   Dodecanoyl-ACP (n-C12:0ACP) + Glycerol 3-phosphate → 1-acyl-sn-glycerol 3-phosphate(2-) + acyl carrier protein  (cytosol)
   Genes: Brachyspira_aalborgi_PC4226IV__.RAST.CDS.1510 and Brachyspira_aalborgi_PC4226IV__.RAST.CDS.1045
   MetaNetX MNXR55513

32. 1-tetradecanoyl-sn-glycerol 3-phosphate O-acyltransferase (n-C12:0), EC 2.3.1.51
   1-acyl-sn-glycerol 3-phosphate(2-) + Dodecanoyl-ACP (n-C12:0ACP) → acyl carrier protein + 1,2-didodecanoyl-sn-glycerol 3-phosphate  (cytosol)
   Genes: Brachyspira_aalborgi_PC4226IV__.RAST.CDS.1757
   MetaNetX MNXR68311

33. CDP-diacylglycerol synthetase (n-C12:0), EC 2.7.7.41
   CTP + H+ + 1,2-didodecanoyl-sn-glycerol 3-phosphate → CDP-1,2-didodecanoylglycerol + Diphosphate  (cytosol)
   Genes: Brachyspira_aalborgi_PC4226IV__.RAST.CDS.1341
   MetaNetX MNXR68647

34. Phosphatidylglycerol synthase (n-C12:0), EC 2.7.8.5
   CDP-1,2-didodecanoylglycerol + Glycerol 3-phosphate → CMP + H+ + Phosphatidylglycerophosphate (didodecanoyl, n-C12:0)  (cytosol)
   Genes: Brachyspira_aalborgi_PC4226IV__.RAST.CDS.1247
   MetaNetX MNXR69692

35. Lysophospholipase L1 (2-acylglycerophosphotidate, n-C12:0), EC 3.1.1.5
   1-acyl-sn-glycerol 3-phosphate(2-) + H2O → laurate + Glycerol 3-phosphate + H+  (cytosol)
   Genes: Brachyspira_aalborgi_PC4226IV__.RAST.CDS.822
   MetaNetX MNXR3269

36. glycerol-3-phosphate acyltransferase (C14:0), EC 2.3.1.15
   Glycerol 3-phosphate + Myristoyl-ACP (n-C14:0ACP) → 1-tetradecanoyl-sn-glycerol 3-phosphate + acyl carrier protein  (cytosol)
   Genes: Brachyspira_aalborgi_PC4226IV__.RAST.CDS.1510 and Brachyspira_aalborgi_PC4226IV__.RAST.CDS.1045
   MetaNetX MNXR69065

37. 1-tetradecanoyl-sn-glycerol 3-phosphate O-acyltransferase (n-C14:0), EC 2.3.1.51
   1-tetradecanoyl-sn-glycerol 3-phosphate + Myristoyl-ACP (n-C14:0ACP) → acyl carrier protein + 1,2-ditetradecanoyl-sn-glycerol 3-phosphate  (cytosol)
   Genes: Brachyspira_aalborgi_PC4226IV__.RAST.CDS.1757
   MetaNetX MNXR81582

38. Lysophospholipase L1 (2-acylglycerophosphotidate, n-C14:0), EC 3.1.1.5
   1-tetradecanoyl-sn-glycerol 3-phosphate + H2O → Glycerol 3-phosphate + H+ + tetradecanoate (n-C14:0)  (cytosol)
   Genes: Brachyspira_aalborgi_PC4226IV__.RAST.CDS.822
   MetaNetX MNXR3270

39. glycerol-3-phosphate acyltransferase (C14:1), EC 2.3.1.15
   Glycerol 3-phosphate + cis-tetradec-7-enoyl-[acyl-carrier protein] (n-C14:1) → 1-tetradec-7-enoyl-sn-glycerol 3-phosphate + acyl carrier protein  (cytosol)
   Genes: Brachyspira_aalborgi_PC4226IV__.RAST.CDS.1045 and Brachyspira_aalborgi_PC4226IV__.RAST.CDS.1510
   MetaNetX MNXR69066

40. 1-tetradec-7-enoyl-sn-glycerol 3-phosphate O-acyltransferase (n-C14:1), EC 2.3.1.51
   1-tetradec-7-enoyl-sn-glycerol 3-phosphate + cis-tetradec-7-enoyl-[acyl-carrier protein] (n-C14:1) → acyl carrier protein + 1,2-ditetradec-7-enoyl-sn-glycerol 3-phosphate  (cytosol)
   Genes: Brachyspira_aalborgi_PC4226IV__.RAST.CDS.1757
   MetaNetX MNXR68313

41. CDP-diacylglycerol synthetase (n-C14:1), EC 2.7.7.41
   CTP + H+ + 1,2-ditetradec-7-enoyl-sn-glycerol 3-phosphate → CDP-1,2-ditetradec-7-enoylglycerol + Diphosphate  (cytosol)
   Genes: Brachyspira_aalborgi_PC4226IV__.RAST.CDS.1341
   MetaNetX MNXR68649

42. Phosphatidylglycerol synthase (n-C14:1), EC 2.7.8.5
   CDP-1,2-ditetradec-7-enoylglycerol + Glycerol 3-phosphate → CMP + H+ + Phosphatidylglycerophosphate (ditetradec-7-enoyl, n-C14:1)  (cytosol)
   Genes: Brachyspira_aalborgi_PC4226IV__.RAST.CDS.1247
   MetaNetX MNXR69694

43. Lysophospholipase L1 (2-acylglycerophosphotidate, n-C14:1), EC 3.1.1.5
   1-tetradec-7-enoyl-sn-glycerol 3-phosphate + H2O → Glycerol 3-phosphate + H+ + tetradecenoate (n-C14:1)  (cytosol)
   Genes: Brachyspira_aalborgi_PC4226IV__.RAST.CDS.822
   MetaNetX MNXR69333

44. glycerol-3-phosphate acyltransferase (C16:0), EC 2.3.1.15
   Glycerol 3-phosphate + Palmitoyl-ACP (n-C16:0ACP) → 1-hexadecanoyl-sn-glycerol 3-phosphate + acyl carrier protein  (cytosol)
   Genes: Brachyspira_aalborgi_PC4226IV__.RAST.CDS.1045 and Brachyspira_aalborgi_PC4226IV__.RAST.CDS.1510
   MetaNetX MNXR69067

45. palmitoyl-1-acylglycerol-3-phosphate O-acyltransferase, EC 2.3.1.51
   1-hexadecanoyl-sn-glycerol 3-phosphate + Palmitoyl-CoA (n-C16:0CoA) → CoA + 1,2-dihexadecanoyl-sn-glycerol 3-phosphate  (cytosol)
   Genes: Brachyspira_aalborgi_PC4226IV__.RAST.CDS.1757
   MetaNetX MNXR94332

46. CDP-diacylglycerol synthetase (n-C16:0), EC 2.7.7.41
   CTP + H+ + 1,2-dihexadecanoyl-sn-glycerol 3-phosphate → CDP-1,2-dihexadecanoylglycerol + Diphosphate  (cytosol)
   Genes: Brachyspira_aalborgi_PC4226IV__.RAST.CDS.1341
   MetaNetX MNXR82153

47. Phosphatidylglycerol synthase (n-C16:0), EC 2.7.8.5
   CDP-1,2-dihexadecanoylglycerol + Glycerol 3-phosphate → CMP + H+ + Phosphatidylglycerophosphate (dihexadecanoyl, n-C16:0)  (cytosol)
   Genes: Brachyspira_aalborgi_PC4226IV__.RAST.CDS.1247
   MetaNetX MNXR69695

48. 1-hexadecanoyl-sn-glycerol 3-phosphate O-acyltransferase (n-C16:0), EC 2.3.1.51
   1-hexadecanoyl-sn-glycerol 3-phosphate + Palmitoyl-ACP (n-C16:0ACP) → acyl carrier protein + 1,2-dihexadecanoyl-sn-glycerol 3-phosphate  (cytosol)
   Genes: Brachyspira_aalborgi_PC4226IV__.RAST.CDS.1757
   MetaNetX MNXR81583

49. Lysophospholipase L1 (2-acylglycerophosphotidate, n-C16:0), EC 3.1.1.5
   1-hexadecanoyl-sn-glycerol 3-phosphate + H2O → Glycerol 3-phosphate + H+ + Hexadecanoate (n-C16:0)  (cytosol)
   Genes: Brachyspira_aalborgi_PC4226IV__.RAST.CDS.822
   MetaNetX MNXR69334

50. glycerol-3-phosphate acyltransferase (C16:1), EC 2.3.1.15
   Glycerol 3-phosphate + cis-hexadec-9-enoyl-[acyl-carrier protein] (n-C16:1) → 1-hexadec-9-enoyl-sn-glycerol 3-phosphate + acyl carrier protein  (cytosol)
   Genes: Brachyspira_aalborgi_PC4226IV__.RAST.CDS.1045 and Brachyspira_aalborgi_PC4226IV__.RAST.CDS.1510
   MetaNetX MNXR82925

51. 1-hexadec-7-enoyl-sn-glycerol 3-phosphate O-acyltransferase (n-C16:1), EC 2.3.1.51
   1-hexadec-9-enoyl-sn-glycerol 3-phosphate + cis-hexadec-9-enoyl-[acyl-carrier protein] (n-C16:1) → acyl carrier protein + 1,2-dihexadec-9-enoyl-sn-glycerol 3-phosphate  (cytosol)
   Genes: Brachyspira_aalborgi_PC4226IV__.RAST.CDS.1757
   MetaNetX MNXR81585

52. CDP-diacylglycerol synthetase (n-C16:1), EC 2.7.7.41
   CTP + H+ + 1,2-dihexadec-9-enoyl-sn-glycerol 3-phosphate → CDP-1,2-dihexadec-9-enoylglycerol + Diphosphate  (cytosol)
   Genes: Brachyspira_aalborgi_PC4226IV__.RAST.CDS.1341
   MetaNetX MNXR68652

53. Phosphatidylglycerol synthase (n-C16:1), EC 2.7.8.5
   CDP-1,2-dihexadec-9-enoylglycerol + Glycerol 3-phosphate → CMP + H+ + Phosphatidylglycerophosphate (dihexadec-9-enoyl, n-C16:1)  (cytosol)
   Genes: Brachyspira_aalborgi_PC4226IV__.RAST.CDS.1247
   MetaNetX MNXR69697

54. Lysophospholipase L1 (2-acylglycerophosphotidate, n-C16:1), EC 3.1.1.5
   1-hexadec-9-enoyl-sn-glycerol 3-phosphate + H2O → Glycerol 3-phosphate + H+ + Hexadecenoate (n-C16:1)  (cytosol)
   Genes: Brachyspira_aalborgi_PC4226IV__.RAST.CDS.822
   MetaNetX MNXR80380

55. glycerol-3-phosphate acyltransferase (C18:0), EC 2.3.1.15
   Glycerol 3-phosphate + Octadecanoyl-ACP (n-C18:0ACP) → 1-octadecanoyl-sn-glycerol 3-phosphate + acyl carrier protein  (cytosol)
   Genes: Brachyspira_aalborgi_PC4226IV__.RAST.CDS.1045 and Brachyspira_aalborgi_PC4226IV__.RAST.CDS.1510
   MetaNetX MNXR82926

56. 1-octadecanoyl-sn-glycerol 3-phosphate O-acyltransferase (n-C18:0), EC 2.3.1.51
   1-octadecanoyl-sn-glycerol 3-phosphate + Octadecanoyl-ACP (n-C18:0ACP) → acyl carrier protein + 1,2-dioctadecanoyl-sn-glycerol 3-phosphate  (cytosol)
   Genes: Brachyspira_aalborgi_PC4226IV__.RAST.CDS.1757
   MetaNetX MNXR81586

57. Lysophospholipase L1 (2-acylglycerophosphotidate, n-C18:0), EC 3.1.1.5
   1-octadecanoyl-sn-glycerol 3-phosphate + H2O → Glycerol 3-phosphate + H+ + octadecanoate (n-C18:0)  (cytosol)
   Genes: Brachyspira_aalborgi_PC4226IV__.RAST.CDS.822
   MetaNetX MNXR69336

58. glycerol-3-phosphate acyltransferase (C18:1), EC 2.3.1.15
   Glycerol 3-phosphate + cis-octadec-11-enoyl-[acyl-carrier protein] (n-C18:1) → 1-octadec-11-enoyl-sn-glycerol 3-phosphate + acyl carrier protein  (cytosol)
   Genes: Brachyspira_aalborgi_PC4226IV__.RAST.CDS.1045 and Brachyspira_aalborgi_PC4226IV__.RAST.CDS.1510
   MetaNetX MNXR82928

59. 1-octadec-7-enoyl-sn-glycerol 3-phosphate O-acyltransferase (n-C18:1), EC 2.3.1.51
   1-octadec-11-enoyl-sn-glycerol 3-phosphate + cis-octadec-11-enoyl-[acyl-carrier protein] (n-C18:1) → acyl carrier protein + 1,2-dioctadec-11-enoyl-sn-glycerol 3-phosphate  (cytosol)
   Genes: Brachyspira_aalborgi_PC4226IV__.RAST.CDS.1757
   MetaNetX MNXR81588

60. CDP-diacylglycerol synthetase (n-C18:1), EC 2.7.7.41
   CTP + H+ + 1,2-dioctadec-11-enoyl-sn-glycerol 3-phosphate → CDP-1,2-dioctadec-11-enoylglycerol + Diphosphate  (cytosol)
   Genes: Brachyspira_aalborgi_PC4226IV__.RAST.CDS.1341
   MetaNetX MNXR68654

61. Phosphatidylglycerol synthase (n-C18:1), EC 2.7.8.5
   CDP-1,2-dioctadec-11-enoylglycerol + Glycerol 3-phosphate → CMP + H+ + Phosphatidylglycerophosphate (dioctadec-11-enoyl, n-C18:1)  (cytosol)
   Genes: Brachyspira_aalborgi_PC4226IV__.RAST.CDS.1247
   MetaNetX MNXR69699

62. Lysophospholipase L1 (2-acylglycerophosphotidate, n-C18:1), EC 3.1.1.5
   1-octadec-11-enoyl-sn-glycerol 3-phosphate + H2O → Glycerol 3-phosphate + H+ + octadecenoate (n-C18:1)  (cytosol)
   Genes: Brachyspira_aalborgi_PC4226IV__.RAST.CDS.822
   MetaNetX MNXR69337

63. anteisopentadecanoyl-glycerol-3-phosphate O-acyltransferase, EC 2.3.1.15
   fa4coa,Anteiso-C15:0 CoA Anteisopentadecanoyl-CoA + Glycerol 3-phosphate + H+ → 1-anteisopentadecanoyl-sn-glycerol 3-phosphate (12-methyl-tetradecanoyl, anteiso-C15) + CoA  (cytosol)
   Genes: Brachyspira_aalborgi_PC4226IV__.RAST.CDS.1045 and Brachyspira_aalborgi_PC4226IV__.RAST.CDS.1510
   MetaNetX MNXR28666

64. anteisopentadecanoyl-1-acylglycerol-3-phosphate O-acyltransferase, EC 2.3.1.51
   1-anteisopentadecanoyl-sn-glycerol 3-phosphate (12-methyl-tetradecanoyl, anteiso-C15) + fa4coa,Anteiso-C15:0 CoA Anteisopentadecanoyl-CoA → CoA + H+ + 1,2-dianteisopentadecanoyl-sn-glycerol 3-phosphate (12-methyl-tetradecanoyl, anteiso-C15)  (cytosol)
   Genes: Brachyspira_aalborgi_PC4226IV__.RAST.CDS.1757
   MetaNetX MNXR28675

65. anteisopentadecanoyl-phosphatidate cytidylyltransferase, EC 2.7.7.41
   CTP + H+ + 1,2-dianteisopentadecanoyl-sn-glycerol 3-phosphate (12-methyl-tetradecanoyl, anteiso-C15) → CDP-1,2-dianteisopentadecanoylglycerol (12-methyl-tetradecanoyl, anteiso-C15) + Diphosphate  (cytosol)
   Genes: Brachyspira_aalborgi_PC4226IV__.RAST.CDS.1341
   MetaNetX MNXR80505

66. anteisopentadecanoyl-CDPdiacylglycerolsn-glycerol-3-phosphate 3-phosphatidyltransferase, EC 2.7.8.5
   CDP-1,2-dianteisopentadecanoylglycerol (12-methyl-tetradecanoyl, anteiso-C15) + Glycerol 3-phosphate → CMP + H+ + Phosphatidylglycerophosphate (12-methyl-tetradecanoyl, anteiso-C15)  (cytosol)
   Genes: Brachyspira_aalborgi_PC4226IV__.RAST.CDS.1247
   MetaNetX MNXR28720

67. anteisoheptadecanoyl-glycerol-3-phosphate O-acyltransferase, EC 2.3.1.15
   fa12coa,Anteiso-C17:0 CoA Anteisoheptadecanoyl-CoA + Glycerol 3-phosphate → 1-anteisoheptadecanoyl-sn-glycerol 3-phosphate (14-methyl-hexadecanoyl, anteiso-C17) + CoA  (cytosol)
   Genes: Brachyspira_aalborgi_PC4226IV__.RAST.CDS.1045 and Brachyspira_aalborgi_PC4226IV__.RAST.CDS.1510
   MetaNetX MNXR28663

68. anteisoheptadecanoyl-1-acylglycerol-3-phosphate O-acyltransferase, EC 2.3.1.51
   1-anteisoheptadecanoyl-sn-glycerol 3-phosphate (14-methyl-hexadecanoyl, anteiso-C17) + fa12coa,Anteiso-C17:0 CoA Anteisoheptadecanoyl-CoA → CoA + 1,2-dianteisoheptadecanoyl-sn-glycerol 3-phosphate (14-methyl-hexadecanoyl, anteiso-C17)  (cytosol)
   Genes: Brachyspira_aalborgi_PC4226IV__.RAST.CDS.1757
   MetaNetX MNXR28671

Subsystem: Glycerophospholipid metabolism